Siroheme biosynthesis in Brenneria alni

Class: Porphyrin-containing compound metabolism. Proteins placed by automatic annotation (unreviewed entries).

Sub-pathway: precorrin-2 from uroporphyrinogen III
Step 1 of 1: uroporphyrinogen-III C-methyltransferase (EC 2.1.1.107); sirohydrochlorin ferrochelatase (EC 4.99.1.4); precorrin-2 dehydrogenase (EC 1.3.1.76). Genes: cysG (BIY29_09245, A0A421DP73), cysG (BIY29_07625, A0A421DPT3)
  uroporphyrinogen III + 2 S-adenosyl-L-methionine = precorrin-2 + 2 S-adenosyl-L-homocysteine + H(+) [RHEA:32459]
  siroheme + 2 H(+) = sirohydrochlorin + Fe(2+) [RHEA:24360]
  precorrin-2 + NAD(+) = sirohydrochlorin + NADH + 2 H(+) [RHEA:15613]
